Lipopolysaccharide Biosynthesis / Recycling in Gilliamella apicola wkB1
Subsystem of EMBL GEMs Gilliamella apicola wkB1, a genome-scale metabolic model of Gilliamella apicola wkB1. It holds 42 reactions and 35 genes.
The model file names no subsystems; reactions are grouped by the subsystem or pathway that their identifiers have in BiGG, VMH, KEGG or MetaCyc, so a group may be only a fragment of its pathway.

- ATP [cytosol] + H2O [cytosol] + KDO(2)-lipid IV(A) [periplasm] -> ADP [cytosol] + H+ [cytosol] + Phosphate [cytosol] + KDO(2)-lipid IV(A) [extracellular space]. KDO(2)-lipid IV A transport via ABC system (periplasm to extracellular), encoded by lptC and lptA and lptB and lptG and lptF.
- D-Arabinose 5-phosphate + H2O + Phosphoenolpyruvate -> 3-Deoxy-D-manno-octulosonate 8-phosphate + Phosphate in the cytosol. 3-deoxy -D-manno-octulosonic -acid 8-phosphate synthase (EC 2.5.1.55), encoded by kdsA.
- H2O + 3-Deoxy-D-manno-octulosonate 8-phosphate -> 3-Deoxy-D-manno-2-octulosonate + Phosphate in the cytosol. 3-deoxy-manno-octulosonate-8-phosphatase (EC 3.1.3.45), no gene assigned.
- CTP + 3-Deoxy-D-manno-2-octulosonate -> CMP-3-deoxy-D-manno-octulosonate + Diphosphate in the cytosol. 3-deoxy-manno-octulosonate cytidylyltransferase (EC 2.7.7.38), encoded by kdsB.
- CMP-3-deoxy-D-manno-octulosonate + 2,3,2'3'-Tetrakis(beta-hydroxymyristoyl)-D-glucosaminyl-1,6-beta-D-glucosamine 1,4'-bisphosphate -> CMP + H+ + KDO-lipid IV(A) in the cytosol. 3-deoxy-D-manno-octulosonic acid transferase (EC 2.4.99.12), encoded by waaA.
- CMP-3-deoxy-D-manno-octulosonate + KDO-lipid IV(A) -> CMP + H+ + KDO(2)-lipid IV(A) in the cytosol. 3-deoxy-D-manno-octulosonic acid transferase (EC 2.4.99.13), encoded by waaA.
- Dodecanoyl-ACP (n-C12:0ACP) + KDO(2)-lipid IV(A) -> Acyl carrier protein + KDO(2)-lipid IV(A) with laurate in the cytosol. Endotoxin Synthesis (lauroyl transferase) (EC 2.3.1.241), encoded by lpxL.
- (R)-3-Hydroxytetradecanoyl-[acyl-carrier protein] + UDP-N-acetyl-D-glucosamine <-> Acyl carrier protein + UDP-3-O-(3-hydroxytetradecanoyl)-N-acetylglucosamine in the cytosol. UDP-N-acetylglucosamine acyltransferase (EC 2.3.1.129), encoded by lpxA or (acpP and lpxA).
- H2O + UDP-3-O-(3-hydroxytetradecanoyl)-N-acetylglucosamine -> Acetate + UDP-3-O-(3-hydroxytetradecanoyl)-D-glucosamine in the cytosol. UDP-3-O-acetylglucosamine deacetylase (EC 3.5.1.108), encoded by lpxC.
- (R)-3-Hydroxytetradecanoyl-[acyl-carrier protein] + UDP-3-O-(3-hydroxytetradecanoyl)-D-glucosamine -> Acyl carrier protein + H+ + UDP-2,3-bis(3-hydroxytetradecanoyl)glucosamine in the cytosol. UDP-3-O-(3-hydroxymyristoyl)glucosamine acyltransferase (EC 2.3.1.191), encoded by lpxD.
- 2,3-Bis(3-hydroxytetradecanoyl)-beta-D-glucosaminyl 1-phosphate + UDP-2,3-bis(3-hydroxytetradecanoyl)glucosamine -> H+ + Lipid A Disaccharide + UDP in the cytosol. Lipid A disaccaride synthase (EC 2.4.1.182), encoded by lpxB.
- ATP + Lipid A Disaccharide -> ADP + H+ + 2,3,2'3'-Tetrakis(beta-hydroxymyristoyl)-D-glucosaminyl-1,6-beta-D-glucosamine 1,4'-bisphosphate in the cytosol. Tetraacyldisaccharide 4'kinase (EC 2.7.1.130), encoded by lpxK.
- H2O + UDP-2,3-bis(3-hydroxytetradecanoyl)glucosamine -> 2 H+ + 2,3-Bis(3-hydroxytetradecanoyl)-beta-D-glucosaminyl 1-phosphate + UMP in the cytosol. UDP-sugar hydrolase (EC 3.6.1.54), encoded by WP_025314994.1 or ushA.
- KDO(2)-lipid IV(A) with laurate + Myristoyl-ACP (n-C14:0ACP) -> Acyl carrier protein + KDO(2)-lipid (A) in the cytosol. Endotoxin Synthesis (myristoyl transferase) (EC 2.3.1.243), no gene assigned.
- ADP-L-glycero-D-manno-heptose + KDO(2)-lipid (A) -> ADP + H+ + Heptosyl-kdo2-lipidA in the cytosol. Heptosyltransferase I (LPS core synthesis) (EC 2.4), encoded by rfaC.
- ADP-L-glycero-D-manno-heptose + Heptosyl-kdo2-lipidA -> ADP + H+ + Heptosyl-heptosyl-kdo2-lipidA in the cytosol. Heptosyltransferase II (LPS core synthesis) (EC 2), encoded by rfaF.
- ATP + Heptosyl-heptosyl-kdo2-lipidA -> ADP + H+ + Phospho-heptosyl-heptosyl-kdo2-lipidA in the cytosol. LPS heptose kinase I (LPS core synthesis), encoded by rfaP.
- ADP-L-glycero-D-manno-heptose + Phospho-heptosyl-heptosyl-kdo2-lipidA -> ADP + H+ + Heptosyl-phospho-heptosyl-heptosyl-kdo2-lipidA in the cytosol. Heptosyltransferase III (LPS core synthesis), no gene assigned.
- ATP + Heptosyl-phospho-heptosyl-heptosyl-kdo2-lipidA -> ADP + H+ + Phospho-heptosyl-phospho-heptosyl-heptosyl-kdo2-lipidA in the cytosol. LPS heptose kinase II (LPS core synthesis), encoded by GAPWK_RS02595.
- CMP-3-deoxy-D-manno-octulosonate + Phospho-heptosyl-phospho-heptosyl-heptosyl-kdo2-lipidA -> CMP + H+ + Kdo-phospho-heptosyl-phospho-heptosyl-heptosyl-kdo2-lipidA in the cytosol. 3-deoxy-D-manno-octulosonic acid transferase III (LPS core biosynthesis), encoded by WP_025315696.1.
- DTDP-L-rhamnose + Kdo-phospho-heptosyl-phospho-heptosyl-heptosyl-kdo2-lipidA -> DTDP + H+ + Inner core oligosaccharide lipid A (E coli) in the cytosol. Rhamnosyltransferase I (LPS core biosynthesis), encoded by GAPWK_RS03910.
- Inner core oligosaccharide lipid A (E coli) + UDPglucose -> Glucosyl-inner core oligosaccharide lipid A + H+ + UDP in the cytosol. Glucosyltransferase I (LPS core synthesis), encoded by GAPWK_RS02860.
- Glucosyl-inner core oligosaccharide lipid A + UDPglucose -> Galactosyl-glucosyl-inner core oligosaccharide lipid A + H+ + UDP in the cytosol. Galactosyltransferase I (LPS core synthesis), no gene assigned.
- Galactosyl-glucosyl-inner core oligosaccharide lipid A + UDPglucose -> Glucosyl-galactosyl-glucosyl-inner core oligosaccharide lipid A + H+ + UDP in the cytosol. Glucosyltransferase II (LPS core synthesis), encoded by GAPWK_RS03915.
- Glucosyl-galactosyl-glucosyl-inner core oligosaccharide lipid A + UDPglucose -> Glucosyl-glucosyl-galactosyl-glucosyl-inner core oligosaccharide lipid A + H+ + UDP in the cytosol. Glucosyltransferase III (LPS core synthesis), encoded by GAPWK_RS03940.
- ADP-L-glycero-D-manno-heptose + Glucosyl-glucosyl-galactosyl-glucosyl-inner core oligosaccharide lipid A -> ADP + Core oligosaccharide lipid A + H+ in the cytosol. Heptosyltransferase IV (LPS core synthesis) (EC 2.4.1.56), no gene assigned.
- ATP [cytosol] + Core oligosaccharide lipid A [cytosol] + H2O [cytosol] -> ADP [cytosol] + H+ [cytosol] + Phosphate [cytosol] + Core oligosaccharide lipid A [periplasm]. Core oligosaccharide lipid A transport via ABC system (periplasm), encoded by WP_025314982.1.
- ATP [cytosol] + H2O [cytosol] + Core oligosaccharide lipid A [periplasm] -> ADP [cytosol] + H+ [cytosol] + Phosphate [cytosol] + Core oligosaccharide lipid A [extracellular space]. Core oligosaccharide lipid A transport via ABC system (periplasm to extracellular), encoded by lptC and lptA and lptB and lptG and lptF.
- ATP [cytosol] + H2O [cytosol] + KDO(2)-lipid (A) [cytosol] -> ADP [cytosol] + H+ [cytosol] + Phosphate [cytosol] + KDO(2)-lipid (A) [periplasm]. Lipid A transport via ABC system (periplasm), encoded by WP_025314982.1 or GAPWK_RS04475.
- ATP [cytosol] + H2O [cytosol] + KDO(2)-lipid (A) [periplasm] -> ADP [cytosol] + H+ [cytosol] + Phosphate [cytosol] + KDO(2)-lipid (A) [extracellular space]. Lipid A transport via ABC system (periplasm to extracellular), encoded by lptC and lptA and lptB and lptG and lptF.
- KDO(2)-lipid (A) + Phosphatidylethanolamine (dihexadec-9enoyl, n-C16:1) -> 1,2-Diacyl-sn-glycerol (dihexadec-9-enoyl, n-C16:1) + Phosphoethanolamine KDO(2)-lipid (A) in the periplasm. Phosphoethanolamine transferase (c-C16:1), encoded by cptA.
- ATP [cytosol] + H2O [cytosol] + Phosphoethanolamine KDO(2)-lipid (A) [periplasm] -> ADP [cytosol] + H+ [cytosol] + Phosphate [cytosol] + Phosphoethanolamine KDO(2)-lipid (A) [extracellular space]. Phosphoethanolamine lipid A transport via ABC system (periplasm to extracellular), encoded by lptC and lptA and lptB and lptG and lptF.
- KDO(2)-lipid (A) + Phosphatidylethanolamine (dioctadec-11-enoyl, n-C18:1) -> 1,2-Diacyl-sn-glycerol (dioctadec-11-enoyl, n-C18:1) + Phosphoethanolamine KDO(2)-lipid (A) in the periplasm. Phosphoethanolamine transferase (c-C16:1), encoded by cptA.
- Cis-hexadec-9-enoyl-[acyl-carrier protein] (n-C16:1) + KDO(2)-lipid IV(A) -> Acyl carrier protein + KDO(2)-lipid IV(A) with palmitoleoyl in the cytosol. Endotoxin Synthesis (palmitoleoyl ACP), encoded by lpxL.
- KDO(2)-lipid IV(A) with palmitoleoyl + Myristoyl-ACP (n-C14:0ACP) -> Acyl carrier protein + Cold adapted KDO(2)-lipid (A) in the cytosol. Endotoxin Synthesis (myristoyl transferase), no gene assigned.
- ATP [cytosol] + H2O [cytosol] + Cold adapted KDO(2)-lipid (A) [cytosol] -> ADP [cytosol] + H+ [cytosol] + Phosphate [cytosol] + Cold adapted KDO(2)-lipid (A) [periplasm]. Lipid (cold) A transport via ABC system (periplasm), encoded by WP_025314982.1.
- ATP [cytosol] + H2O [cytosol] + Cold adapted KDO(2)-lipid (A) [periplasm] -> ADP [cytosol] + H+ [cytosol] + Phosphate [cytosol] + Cold adapted KDO(2)-lipid (A) [extracellular space]. Cold lipid A transport via ABC system (periplasm to extracellular), encoded by lptC and lptA and lptB and lptG and lptF.
- Sedoheptulose 7-phosphate -> D-Glycero-D-manno-heptose 7-phosphate in the cytosol. Sedoheptulose 7-phosphate isomerase (EC 5.3.1.28), encoded by GAPWK_RS01445 or GAPWK_RS06575 or lpcA.
- ATP + D-Glycero-D-manno-heptose 7-phosphate -> ADP + D-Glycero-D-manno-heptose 1,7-bisphosphate + H+ in the cytosol. D-glycero-D-manno-heptose 7-phosphate kinase, encoded by hldE.
- D-Glycero-D-manno-heptose 1,7-bisphosphate + H2O -> D-Glycero-D-manno-heptose 1-phosphate + Phosphate in the cytosol. D-glycero-D-manno-heptose 1,7-bisphosphate phosphatase, encoded by gmhB.
- ATP + D-Glycero-D-manno-heptose 1-phosphate + H+ -> ADP-D-glycero-D-manno-heptose + Diphosphate in the cytosol. D-glycero-D-manno-hepose 1-phosphate adenyltransferase (EC 2.7.7.70), encoded by hldE.
- ADP-D-glycero-D-manno-heptose -> ADP-L-glycero-D-manno-heptose in the cytosol. ADP-D-glycero-D-manno-heptose epimerase (EC 5.1.3.20), encoded by rfaD.